MapMan bin: RNA processing > pre-mRNA splicing > U2-type-intron-specific major spliceosome > U2 small nuclear ribonucleoprotein particle (snRNP) > U2AF pre-RNA splicing auxiliary factor heterodimer > large subunit U2AF2/U2AF65
Species: Avicennia marina
Database: MapMan bin assignment (PLAZA 5.0)
Identifier: 16.2.1.2.11.2
Parent bin: RNA processing > pre-mRNA splicing > U2-type-intron-specific major spliceosome > U2 small nuclear ribonucleoprotein particle (snRNP) > U2AF pre-RNA splicing auxiliary factor heterodimer

Genes assigned to this bin (4):
MSTRG.13184, MSTRG.27164, MSTRG.8425, MSTRG.8796
